Selenocysteinyl-tRNA(Sec) biosynthesis in Cohnella herbarum

Class: Aminoacyl-tRNA biosynthesis. Proteins placed by automatic annotation (unreviewed entries).

Sub-pathway: L-seryl-tRNA(Sec) from L-serine and tRNA(Sec)
Step 1 of 1: serine--tRNA ligase (EC 6.1.1.11). Genes: serS (HH215_23775, A0A7Z2ZN72)
  tRNA(Sec) + L-serine + ATP = L-seryl-tRNA(Sec) + AMP + diphosphate + H(+) [RHEA:42580]
  tRNA(Ser) + L-serine + ATP = L-seryl-tRNA(Ser) + AMP + diphosphate + H(+) [RHEA:12292]
